Organism: Avicennia marina
Source: MapMan bin assignment (PLAZA 5.0)

Genes assigned to this bin (2):
- MSTRG.18922
- MSTRG.24901

MapMan bin: Protein modification > phosphorylation > CMGC protein kinase superfamily > CDK protein kinase families > protein kinase (CDKB)
Identifier: 18.4.3.1.2
Parent bin: Protein modification > phosphorylation > CMGC protein kinase superfamily > CDK protein kinase families
